L-valine biosynthesis in Zeaxanthinibacter enoshimensis

Class: Amino-acid biosynthesis. Proteins placed by automatic annotation (unreviewed entries).

Sub-pathway: L-valine from pyruvate
Step 1 of 4: acetolactate synthase (EC 2.2.1.6). Genes: CLV82_1996 (A0A4R6TN24), CLV82_1997 (A0A4R6TNF9)
  2 pyruvate + H(+) = (2S)-2-acetolactate + CO2 [RHEA:25249]
Step 2 of 4: ketol-acid reductoisomerase (NADP(+)) (EC 1.1.1.86); ketol-acid reductoisomerase [NAD(P)(+)] (EC 1.1.1.383). Genes: ilvC (CLV82_1998, A0A4R6TS42)
  (2R)-2,3-dihydroxy-3-methylbutanoate + NADP(+) = (2S)-2-acetolactate + NADPH + H(+) [RHEA:22068]
  (2R,3R)-2,3-dihydroxy-3-methylpentanoate + NADP(+) = (S)-2-ethyl-2-hydroxy-3-oxobutanoate + NADPH + H(+) [RHEA:13493]
Step 3 of 4: dihydroxy-acid dehydratase (EC 4.2.1.9). Genes: ilvD (CLV82_1995, A0A4R6TKU0)
  (2R)-2,3-dihydroxy-3-methylbutanoate = 3-methyl-2-oxobutanoate + H2O [RHEA:24809]
  (2R,3R)-2,3-dihydroxy-3-methylpentanoate = (S)-3-methyl-2-oxopentanoate + H2O [RHEA:27694]
Step 4 of 4: branched-chain-amino-acid transaminase (EC 2.6.1.42). Genes: CLV82_2637 (A0A4R6TH47)
  L-isoleucine + 2-oxoglutarate = (S)-3-methyl-2-oxopentanoate + L-glutamate [RHEA:24801]
  L-valine + 2-oxoglutarate = 3-methyl-2-oxobutanoate + L-glutamate [RHEA:24813]
  L-leucine + 2-oxoglutarate = 4-methyl-2-oxopentanoate + L-glutamate [RHEA:18321]
